Cysteine degradation

Organism: Corchorus olitorius
Source: Plant Reactome R-COL-1119612; GO: L-cysteine catabolic process (GO:0019448)

Inferred computationally, by protein orthology, from the curated rice pathway; names of forms and residue numbers follow that pathway's proteins.

Parent pathway: Amino acid catabolism

Steps (the source gives no order):

Step 1: Conversion of L-Cys to L-Ala
Inputs: a protein L-cysteine + L-Cys
Outputs: L-Ala + a protein-S-sulfanylcysteine
Takes place in: mitochondrial matrix
Enzyme or catalyst: A0A1R3K3R6, cysteine desulfurase activity (EC 2.8.1.7)
Where:
  L-Cys = L-cysteine zwitterion
  L-Ala = L-alanine zwitterion

Step 2: Conversion of L-Cys to sulfide
Inputs: H2O + L-Cys
Outputs: NH3 + S(2-) + PYR
Takes place in: peroxisomal matrix
Enzyme or catalyst: A0A1R3KQR0, L-cysteine desulfhydrase activity (EC 4.4.1.1)
Where:
  S(2-) = sulfide(2-)
  PYR = pyruvate

Step 3: Conversion of L-Cys to sulfide
Inputs: H2O + L-Cys
Outputs: NH3 + PYR + S(2-)
Takes place in: cytosol
Enzyme or catalyst: A0A1R3KQR0, L-cysteine desulfhydrase activity (EC 4.4.1.1)

Step 4: Conversion of 3-mercaptopyruvate to pyruvate
Inputs: 3MPYR + HCN
Outputs: HSCN + PYR
Takes place in: mitochondrial matrix
Enzyme or catalyst: A0A1R3GZU8 [cytosol], 3-mercaptopyruvate sulfurtransferase activity (EC 2.8.1.2)
Where:
  3MPYR = 3-mercaptopyruvate
  HCN = hydrogen cyanide
  HSCN = thiocyanate

Members (3): A0A1R3GZU8, A0A1R3K3R6, A0A1R3KQR0